Organism: Candidatus Vesicomyidisocius calyptogenae. Proteins placed by automatic annotation (unreviewed entries).

Member: UDP-N-acetylmuramate dehydrogenase (EC 1.3.1.98). Genes: murB (COSY_0700, A5CW54)
  UDP-N-acetyl-alpha-D-muramate + NADP(+) = UDP-N-acetyl-3-O-(1-carboxyvinyl)-alpha-D-glucosamine + NADPH + H(+) [RHEA:12248]
Member: UDP-N-acetylmuramoyl-L-alanine--D-glutamate ligase (EC 6.3.2.9). Genes: murD (COSY_0704, A5CW58)
  UDP-N-acetyl-alpha-D-muramoyl-L-alanine + D-glutamate + ATP = UDP-N-acetyl-alpha-D-muramoyl-L-alanyl-D-glutamate + ADP + phosphate + H(+) [RHEA:16429]
Member: UDP-N-acetylmuramoyl-L-alanyl-D-glutamate--2,6-diaminopimelate ligase (EC 6.3.2.13). Genes: murE (COSY_0160, A5CXN2)
  UDP-N-acetyl-alpha-D-muramoyl-L-alanyl-D-glutamate + meso-2,6-diaminopimelate + ATP = UDP-N-acetyl-alpha-D-muramoyl-L-alanyl-gamma-D-glutamyl-meso-2,6-diaminopimelate + ADP + phosphate + H(+) [RHEA:23676]
Member: peptidoglycan glycosyltransferase (EC 2.4.99.28). Genes: rodA (COSY_0434, A5CWX6)
  [GlcNAc-(1->4)-Mur2Ac(oyl-L-Ala-gamma-D-Glu-L-Lys-D-Ala-D-Ala)](n)-di-trans,octa-cis-undecaprenyl diphosphate + beta-D-GlcNAc-(1->4)-Mur2Ac(oyl-L-Ala-gamma-D-Glu-L-Lys-D-Ala-D-Ala)-di-trans,octa-cis-undecaprenyl diphosphate = [GlcNAc-(1->4)-Mur2Ac(oyl-L-Ala-gamma-D-Glu-L-Lys-D-Ala-D-Ala)](n+1)-di-trans,octa-cis-undecaprenyl diphosphate + di-trans,octa-cis-undecaprenyl diphosphate + H(+) [RHEA:23708]
Member: UDP-N-acetylmuramoyl-tripeptide--D-alanyl-D-alanine ligase (EC 6.3.2.10). Genes: murF (COSY_0159, A5CXN1)
  D-alanyl-D-alanine + UDP-N-acetyl-alpha-D-muramoyl-L-alanyl-gamma-D-glutamyl-meso-2,6-diaminopimelate + ATP = UDP-N-acetyl-alpha-D-muramoyl-L-alanyl-gamma-D-glutamyl-meso-2,6-diaminopimeloyl-D-alanyl-D-alanine + ADP + phosphate + H(+) [RHEA:28374]
Other members. Genes: mrdA (COSY_0723, A5CW45), mviN (COSY_0511, A5CWP1), COSY_0433 (A5CWX5)

Pathway: peptidoglycan biosynthesis (cell wall biogenesis) in Candidatus Vesicomyidisocius calyptogenae.
